Path2Models BMID000000140659: Indole alkaloid biosynthesis
Organism: Ruegeria sp. (strain TM1040)
1 reaction and 2 genes.
The model assigns no subsystems; reactions are grouped by the KEGG pathway of their KEGG reaction, so a group may be only a fragment of its pathway. Arrows are two-way because the pipeline did not curate directions.

1. L-Tryptophan decarboxy-lyase, EC 4.1.1.28
   H(+) + L-tryptophan zwitterion ⇌ CO(2) + tryptaminium  (intracellular)
   Genes: TM1040_3466 or MetaCyc_GHCT_3527_MONOMER

Genes: TM1040_3466, MetaCyc_GHCT_3527_MONOMER